Lysine metabolism in Fimbriimonas ginsengisoli Gsoil 348
Subsystem of EMBL GEMs Fimbriimonas ginsengisoli Gsoil 348, a genome-scale metabolic model of Fimbriimonas ginsengisoli Gsoil 348. It holds 6 reactions and 3 genes.
The model file names no subsystems; reactions are grouped by the subsystem or pathway that their identifiers have in BiGG, VMH, KEGG or MetaCyc, so a group may be only a fragment of its pathway.

- L-Lysine + O2 → CO2 + H+ + H2O + 5-Aminopentanamide in the cytosol. Lysine oxygenase (EC 1.13.12.2), no gene assigned.
- H2O + 5-Aminopentanamide → 5-Aminopentanoate + Ammonia in the cytosol. APENTAMAH (EC 3.5.1.30), encoded by WP_038473289.1.
- 2-Oxoglutarate + 5-Aminopentanoate ⇌ L-Glutamate + 5-Oxopentanoate in the cytosol. 5-aminopentanoate:2-oxoglutarate aminotransferase (EC 2.6.1.48), no gene assigned.
- H2O + Nicotinamide adenine dinucleotide + 5-Oxopentanoate → 2 H+ + Nicotinamide adenine dinucleotide - reduced + Glutarate in the cytosol. Glutarate-semialdehyde:NAD+ oxidoreductase (EC 1.2.1.20), encoded by WP_084179634.1.
- ATP + Coenzyme A + Glutarate → ADP + Phosphate + Glutaryl-CoA in the cytosol. Glutaryl-CoA synthetase (EC 6.2.1.6), encoded by WP_025228667.1.
- Flavin adenine dinucleotide oxidized + H+ + Glutaryl-CoA → Crotonoyl-CoA + CO2 + Flavin adenine dinucleotide reduced in the cytosol. Glutaryl-CoA dehydrogenase (citosol) (EC 1.3.99.7), no gene assigned.